N-acetylneuraminate degradation in Marmota marmota marmota

Class: Amino-sugar metabolism. Proteins placed by automatic annotation (unreviewed entries).

Sub-pathway: D-fructose 6-phosphate from N-acetylneuraminate
Step 4 of 5: N-acetylglucosamine-6-phosphate deacetylase (EC 3.5.1.25). Genes: AMDHD2 (A0A8C5Z6Q9)
  N-acetyl-D-glucosamine 6-phosphate + H2O = D-glucosamine 6-phosphate + acetate [RHEA:22936]

Not placed at a step:
Member: N-acylglucosamine 2-epimerase (EC 5.1.3.8). Genes: RENBP (A0A8C5Z6H5)
  an N-acyl-D-glucosamine = an N-acyl-D-mannosamine [RHEA:19033]
